EMBL GEMs Nocardia higoensis NBRC 100133: Lipids
Organism: Nocardia higoensis NBRC 100133
5 reactions and 5 genes.
The model file names no subsystems; reactions are grouped by the subsystem or pathway that their identifiers have in BiGG, VMH, KEGG or MetaCyc, so a group may be only a fragment of its pathway.

reaction | equation | compartment | EC | gene rule | PMID
ACACT5r_1: Acetyl CoA C acyltransferase  decanoyl CoA | Acetyl-CoA + Decanoyl CoA <-> 3-Oxododecanoyl-CoA + CoA | cytosol | 2.3.1.16 | WP_040798220.1 | -
ACACT6r_1: Acetyl CoA C acyltransferase  dodecanoyl CoA | Acetyl-CoA + Dodecanoyl CoA n C120CoA <-> 3-Oxotetradecanoyl-CoA + CoA | cytosol | - | WP_040798220.1 | -
ACOAD20: Acyl CoA dehydrogenase  2 methylbutnoyl CoA | O2 + 2 2-Methylbutanoyl-CoA -> 2 H2O + 2 Trans-2-Methylbut-2-enoyl-CoA | cytosol | 1.3.99.2 | WP_040798577.1 or WP_051028058.1 | -
ACOAD4_1: Acyl CoA dehydrogenase  decanoyl CoA | NAD+ + Decanoyl CoA <-> Trans-Dec-2-enoyl-CoA + H+ + NADH | cytosol | 1.1.1, 1.3.99.3 | WP_040794727.1 or WP_040798642.1 | -
ACOAD5_1: Acyl CoA dehydrogenase  dodecanoyl CoA | NAD+ + Dodecanoyl CoA n C120CoA <-> H+ + NADH + Trans Dodec 2 enoyl CoA | cytosol | - | WP_040794727.1 or WP_040798642.1 | -

Genes: WP_040798220.1, WP_040798577.1, WP_051028058.1, WP_040794727.1, WP_040798642.1